Acarbose and validamycin biosynthesis - Salinivibrio sp. YCSC6
KEGG pathway saly00525
Organism: Salinivibrio sp. YCSC6 (Prokaryotes > Bacteria > other Gammaproteobacteria > Salinivibrio)
Genes are placed on KEGG's reference pathway by orthology. The organism may not use every step.
Class: Metabolism > Biosynthesis of other secondary metabolites

## Reactions
* D-Glucose 1-phosphate => dTDP-glucose. dTTP + D-Glucose 1-phosphate <=> Diphosphate + dTDP-glucose (R02328, EC 2.7.7.24). Catalysed by glucose-1-phosphate thymidylyltransferase: rfbA (E8E00_04175).
* dTDP-glucose => dTDP-4-oxo-6-deoxy-D-glucose. dTDP-glucose <=> dTDP-4-oxo-6-deoxy-D-glucose + H2O (R06513, EC 4.2.1.46). Catalysed by dTDP-glucose 4,6-dehydratase: rfbB (E8E00_04170).
